One subsystem of EMBL GEMs Lactobacillus tucceti DSM 20183, a genome-scale metabolic model of Lactobacillus tucceti DSM 20183: 3 reactions and 3 genes.
The model file names no subsystems; reactions are grouped by the subsystem or pathway that their identifiers have in BiGG, VMH, KEGG or MetaCyc, so a group may be only a fragment of its pathway.

1. Murein polymerizing transglycosylase
   2 Undecaprenyl-diphospho-N-acetylmuramoyl-(N-acetylglucosamine)-L-ala-D-glu-meso-2,6-diaminopimeloyl-D-ala-D-ala [cytosol] → 2 H+ [cytosol] + 2 Undecaprenyl diphosphate [cytosol] + Two linked disacharide pentapeptide murein units (uncrosslinked, middle of chain) [periplasm]
   Genes: WP_057765623.1 or WP_057767415.1

2. Murein D,D-carboxypeptidase (murein5p5p) (periplasm), EC 3.4.16.4
   H2O + Two linked disacharide pentapeptide murein units (uncrosslinked, middle of chain) → D-Alanine + Two linked disacharide pentapeptide and tetrapeptide murein units (uncrosslinked, middle of chain)  (periplasm)
   Genes: WP_057766601.1

3. Murein D,D-carboxypeptidase (murein5p4p) (periplasm), EC 3.4.16.4
   H2O + Two linked disacharide pentapeptide and tetrapeptide murein units (uncrosslinked, middle of chain) → D-Alanine + Two linked disacharide tetrapeptide murein units (uncrosslinked, middle of chain)  (periplasm)
   Genes: WP_057766601.1

Genes: WP_057766601.1, WP_057765623.1, WP_057767415.1

Subsystem: Murein Biosynthesis